Organism: Medicago truncatula
Source: MapMan bin assignment (PLAZA 5.0)

Genes assigned to this bin (1):
- Medtr3g118150

MapMan bin: Chromatin organisation > histone chaperone activities > histone chaperone (ASF1)
Identifier: 12.2.4
Parent bin: Chromatin organisation > histone chaperone activities
